Valine, leucine and isoleucine degradation - Stutzerimonas degradans
KEGG pathway sdeg00280
Organism: Stutzerimonas degradans (Prokaryotes > Bacteria > other Gammaproteobacteria > Stutzerimonas)
Genes are placed on KEGG's reference pathway by orthology. The organism may not use every step.
Class: Metabolism > Amino acid metabolism

Leucine degradation, leucine => acetoacetate + acetyl-CoA (module M00036, partly present):
Step 1: L-Leucine <=> 4-Methyl-2-oxopentanoate. L-Leucine + 2-Oxoglutarate <=> 4-Methyl-2-oxopentanoate + L-Glutamate (R01090, EC 2.6.1.42). Catalysed by branched-chain amino acid aminotransferase: GOM96_08625.
Step 2: 4-Methyl-2-oxopentanoate + Enzyme N6-(lipoyl)lysine => [Dihydrolipoyllysine-residue (2-methylpropanoyl)transferase] S-(3-methylbutanoyl)dihydrolipoyllysine. Reaction R07601 then R07602. No gene is listed for this step.
Step 3: [Dihydrolipoyllysine-residue (2-methylpropanoyl)transferase] S-(3-methylbutanoyl)dihydrolipoyllysine => 3-Methylbutanoyl-CoA + Enzyme N6-(dihydrolipoyl)lysine. Reaction R04097. No gene is listed for this step.
Step 4: Enzyme N6-(dihydrolipoyl)lysine => Enzyme N6-(lipoyl)lysine. Enzyme N6-(dihydrolipoyl)lysine + NAD+ <=> Enzyme N6-(lipoyl)lysine + NADH + H+ (R07618, EC 1.8.1.4). Catalysed by dihydrolipoyl dehydrogenase: lpdA (GOM96_00540).
Step 5: From the product of step 3: 3-Methylbutanoyl-CoA => 3-Methylcrotonyl-CoA. 3-Methylbutanoyl-CoA + FAD <=> 3-Methylcrotonyl-CoA + FADH2 (R04095, EC 1.3.8.4, 1.3.8.7). Catalysed by acyl-CoA dehydrogenase: GOM96_14230, GOM96_01055, GOM96_03890; isovaleryl-CoA dehydrogenase: GOM96_06595.
Step 6: 3-Methylcrotonyl-CoA => 3-Methylglutaconyl-CoA. ATP + 3-Methylcrotonyl-CoA + HCO3- <=> ADP + Orthophosphate + 3-Methylglutaconyl-CoA (R04138, EC 6.4.1.4). Catalysed by 3-methylcrotonyl-CoA carboxylase alpha subunit: GOM96_06610; 3-methylcrotonyl-CoA carboxylase beta subunit: GOM96_06600.
Step 7: 3-Methylglutaconyl-CoA <=> (S)-3-Hydroxy-3-methylglutaryl-CoA. (S)-3-Hydroxy-3-methylglutaryl-CoA <=> 3-Methylglutaconyl-CoA + H2O (R02085, EC 4.2.1.18). Catalysed by methylglutaconyl-CoA hydratase: GOM96_06605.
Step 8: (S)-3-Hydroxy-3-methylglutaryl-CoA => Acetoacetate. (S)-3-Hydroxy-3-methylglutaryl-CoA <=> Acetyl-CoA + Acetoacetate (R01360, EC 4.1.3.4). Catalysed by hydroxymethylglutaryl-CoA lyase: GOM96_06615, GOM96_02835, GOM96_03840.

Further reactions:
L-Leucine <=> 4-Methyl-2-oxopentanoate. L-Leucine + H2O + NAD+ <=> 4-Methyl-2-oxopentanoate + Ammonia + NADH + H+ (R01088, EC 1.4.1.9). Catalysed by leucine dehydrogenase: GOM96_14130.
(S)-2-Methylbutanoyl-CoA => 2-Methylbut-2-enoyl-CoA. (S)-2-Methylbutanoyl-CoA + Acceptor <=> 2-Methylbut-2-enoyl-CoA + Reduced acceptor (R03172, EC 1.3.8.1, 1.3.8.7). Catalysed by butyryl-CoA dehydrogenase: GOM96_18165; acyl-CoA dehydrogenase: GOM96_14230, GOM96_01055, GOM96_03890.
2-Methylbut-2-enoyl-CoA => (2S,3S)-3-Hydroxy-2-methylbutanoyl-CoA. (2S,3S)-3-Hydroxy-2-methylbutanoyl-CoA <=> 2-Methylbut-2-enoyl-CoA + H2O (R04204, EC 4.2.1.17). Catalysed by enoyl-CoA hydratase: GOM96_00600, GOM96_01650; 3-hydroxyacyl-CoA dehydrogenase / enoyl-CoA hydratase / 3-hydroxybutyryl-CoA epimerase / enoyl-CoA isomerase: fadB (GOM96_18190).
(2S,3S)-3-Hydroxy-2-methylbutanoyl-CoA <=> 2-Methylacetoacetyl-CoA. (2S,3S)-3-Hydroxy-2-methylbutanoyl-CoA + NAD+ <=> 2-Methylacetoacetyl-CoA + NADH + H+ (R04203, EC 1.1.1.35). Catalysed by 3-hydroxyacyl-CoA dehydrogenase / enoyl-CoA hydratase / 3-hydroxybutyryl-CoA epimerase / enoyl-CoA isomerase: fadB.
2-Methylacetoacetyl-CoA => Propanoyl-CoA + Acetyl-CoA. Propanoyl-CoA + Acetyl-CoA <=> CoA + 2-Methylacetoacetyl-CoA (R00927, EC 2.3.1.16). Catalysed by acetyl-CoA acyltransferase: fadA (GOM96_18195), GOM96_03960.
Acetyl-CoA <=> Acetoacetyl-CoA. 2 Acetyl-CoA <=> CoA + Acetoacetyl-CoA (R00238, EC 2.3.1.16, 2.3.1.9). Catalysed by acetyl-CoA C-acetyltransferase: GOM96_18160, GOM96_06630, GOM96_01445, GOM96_01465, GOM96_01785; acetyl-CoA acyltransferase: fadA, GOM96_03960.
2-Methylpropanoyl-CoA => 2-Methylprop-2-enoyl-CoA. 2-Methylpropanoyl-CoA + Acceptor <=> 2-Methylprop-2-enoyl-CoA + Reduced acceptor (R02661, EC 1.3.8.1, 1.3.8.7). Catalysed by butyryl-CoA dehydrogenase: GOM96_18165; acyl-CoA dehydrogenase: GOM96_14230, GOM96_01055, GOM96_03890.
2-Methylprop-2-enoyl-CoA => (S)-3-Hydroxyisobutyryl-CoA. 2-Methylprop-2-enoyl-CoA + H2O <=> (S)-3-Hydroxyisobutyryl-CoA (R04224, EC 4.2.1.17). Catalysed by enoyl-CoA hydratase: GOM96_00600, GOM96_01650; 3-hydroxyacyl-CoA dehydrogenase / enoyl-CoA hydratase / 3-hydroxybutyryl-CoA epimerase / enoyl-CoA isomerase: fadB.
(S)-3-Hydroxyisobutyrate <=> (S)-Methylmalonate semialdehyde. (S)-3-Hydroxyisobutyrate + NAD+ <=> (S)-Methylmalonate semialdehyde + NADH + H+ (R05066, EC 1.1.1.31). Catalysed by 3-hydroxyisobutyrate dehydrogenase: mmsB (GOM96_00595).
3-Methylcrotonyl-CoA <=> 3-Hydroxyisovaleryl-CoA. 3-Hydroxyisovaleryl-CoA <=> 3-Methylcrotonyl-CoA + H2O (R04137, EC 4.2.1.17). Catalysed by enoyl-CoA hydratase: GOM96_00600, GOM96_01650; 3-hydroxyacyl-CoA dehydrogenase / enoyl-CoA hydratase / 3-hydroxybutyryl-CoA epimerase / enoyl-CoA isomerase: fadB.
Acetoacetate <=> Acetoacetyl-CoA. Succinyl-CoA + Acetoacetate <=> Succinate + Acetoacetyl-CoA (R00410, EC 2.8.3.5). Catalysed by 3-oxoacid CoA-transferase subunit A: GOM96_06620; 3-oxoacid CoA-transferase subunit B: GOM96_06625.
L-Valine <=> 3-Methyl-2-oxobutanoic acid. L-Valine + 2-Oxoglutarate <=> 3-Methyl-2-oxobutanoic acid + L-Glutamate (R01214, EC 2.6.1.42). Catalysed by branched-chain amino acid aminotransferase: GOM96_08625.
L-Valine <=> 3-Methyl-2-oxobutanoic acid. L-Valine + H2O + NAD+ <=> 3-Methyl-2-oxobutanoic acid + Ammonia + NADH + H+ (R01434, EC 1.4.1.9). Catalysed by leucine dehydrogenase: GOM96_14130.
2-Methyl-3-oxopropanoate => Propanoyl-CoA. 2-Methyl-3-oxopropanoate + CoA + NAD+ <=> Propanoyl-CoA + CO2 + NADH + H+ (R00922, EC 1.2.1.27). Catalysed by malonate-semialdehyde dehydrogenase (acetylating) / methylmalonate-semialdehyde dehydrogenase: mmsA (GOM96_00605).
L-Isoleucine <=> (S)-3-Methyl-2-oxopentanoic acid. L-Isoleucine + 2-Oxoglutarate <=> (S)-3-Methyl-2-oxopentanoic acid + L-Glutamate (R02199, EC 2.6.1.42). Catalysed by branched-chain amino acid aminotransferase: GOM96_08625.
L-3-Aminoisobutanoate <=> (S)-Methylmalonate semialdehyde. L-Alanine + (S)-Methylmalonate semialdehyde <=> Pyruvate + L-3-Aminoisobutanoate (R04187, EC 2.6.1.18). Catalysed by beta-alanine--pyruvate transaminase: GOM96_09880.
